# Protein export - Akkermansia muciniphila
KEGG pathway amu03060
Organism: Akkermansia muciniphila (Prokaryotes > Bacteria > Verrucomicrobiota > Akkermansia)
Projected from a reference pathway through KEGG orthologs, so not all of it need apply to this organism.
Class: Genetic Information Processing > Folding, sorting and degradation

The protein export is the active transport of proteins from the cytoplasm to the exterior of the cell, or to the periplasmic compartment in Gram-negative bacteria. The sec dependent pathway is the general protein export system that transports newly synthesized proteins into or across the cell membrane. The translocation channel is formed from a conserved trimeric membrane protein complex, called the Sec61/SecY complex. The twin-arginine translocation (Tat) pathway is another protein transport system that transports folded proteins in bacteria, archaea, and chloroplasts. Many Tat systems comprise three functionally different membrane proteins, TatA, TatB, and TatC, but TatA and TatE seem to have overlapping functions, with TatA having by far the more important role.

## Genes
Amuc_2177: preprotein translocase, SecA subunit [K03070; EC 7.4.2.8]
Amuc_1047: preprotein translocase subunit SecE [K03073]
Amuc_0746: preprotein translocase subunit SecG [K03075]
Amuc_0933: preprotein translocase subunit SecY [K03076]
Amuc_1465: signal peptidase I [K03100; EC 3.4.21.89]
Amuc_0190: peptidase A8 signal peptidase II [K03101; EC 3.4.23.36]
Amuc_2149: signal recognition particle protein [K03106; EC 3.6.5.4]
Amuc_0425: fused signal recognition particle receptor [K03110]
Amuc_0240: sec-independent protein translocase protein TatA [K03116]
Amuc_1889: sec-independent protein translocase protein TatC [K03118]
Amuc_0275: preprotein translocase subunit YajC [K03210]
Amuc_1254: YidC/Oxa1 family membrane protein insertase [K03217]
Amuc_1501: SecD/SecF fusion protein [K12257]
